# Glutathione metabolism - Tachyglossus aculeatus (Australian echidna)
KEGG pathway tacu00480
Organism: Tachyglossus aculeatus (Australian echidna) (Eukaryotes > Animals > Mammals > Monotremata)
Projected from a reference pathway through KEGG orthologs, so not all of it need apply to this organism.
Only part of this genome's gene assignments is listed here.
Class: Metabolism > Metabolism of other amino acids

Glutathione biosynthesis, glutamate => glutathione (module M00118, complete in this genome)
Step 1: L-Glutamate => gamma-L-Glutamyl-L-cysteine. ATP + L-Glutamate + L-Cysteine <=> ADP + Orthophosphate + gamma-L-Glutamyl-L-cysteine (R00894, EC 6.3.2.2). Catalysed by glutamate---cysteine ligase catalytic subunit: GCLC (119941716); glutamate---cysteine ligase regulatory subunit: GCLM (119926672).
Step 2: gamma-L-Glutamyl-L-cysteine => Glutathione. ATP + gamma-L-Glutamyl-L-cysteine + Glycine <=> ADP + Orthophosphate + Glutathione (R00497, EC 6.3.2.3). Catalysed by glutathione synthase: GSS (119937658).

Further reactions
- gamma-L-Glutamyl-L-cysteine => L-Cysteine + 5-Oxoproline. gamma-L-Glutamyl-L-cysteine <=> 5-Oxoproline + L-Cysteine (R02743, EC 4.3.2.9). Catalysed by gamma-glutamylcyclotransferase: GGCT (119920748).
- 5-Oxoproline => L-Glutamate. ATP + 5-Oxoproline + 2 H2O <=> ADP + Orthophosphate + L-Glutamate (R00251, EC 3.5.2.9). Catalysed by 5-oxoprolinase (ATP-hydrolysing): OPLAH (119940286).
- NADPH + Glutathione disulfide => NADP+ + Glutathione. 2 Glutathione + NADP+ <=> Glutathione disulfide + NADPH + H+ (R00115, EC 1.8.1.7). Catalysed by glutathione reductase (NADPH): GSR (119939412).
- Glutathione => Glutathione disulfide. Hydrogen peroxide + 2 Glutathione <=> Glutathione disulfide + 2 H2O (R00274, EC 1.11.1.9). Catalysed by glutathione peroxidase: GPX1 (119919836), GPX3 (119919940), GPX7 (119940270), GPX2 (119944504), GPX8 (119944683).
- Glutathione => Cys-Gly + L-Glutamate. Glutathione + H2O <=> Cys-Gly + L-Glutamate (R00494, EC 3.4.19.13). Catalysed by gamma-glutamyltranspeptidase / glutathione hydrolase: GGT6 (119922877), GGT7 (119937720); gamma-glutamyltranspeptidase / glutathione hydrolase / leukotriene-C4 hydrolase: GGT1 (119942411), GGT5 (119942676).
- Cys-Gly => Glycine + L-Cysteine. Cys-Gly + H2O <=> L-Cysteine + Glycine (R00899, EC 3.4.11.1, 3.4.11.2). Catalysed by aminopeptidase N: ANPEP (119945949); cytosol aminopeptidase: LAP3 (119933514).
- Glutathione + L-Amino acid => (5-L-Glutamyl)-L-amino acid + Cys-Gly. Glutathione + L-Amino acid <=> Cys-Gly + (5-L-Glutamyl)-L-amino acid (R01262, EC 2.3.2.2). Catalysed by gamma-glutamyltranspeptidase / glutathione hydrolase: GGT6, GGT7; gamma-glutamyltranspeptidase / glutathione hydrolase / leukotriene-C4 hydrolase: GGT1, GGT5.
- (5-L-Glutamyl)-L-amino acid <=> 5-Oxoproline + L-Amino acid (R03749, EC 4.3.2.9). Catalysed by gamma-glutamylcyclotransferase: GGCT.
- Glutathione => Glutathione disulfide. Insulin + 2 Glutathione <=> Reduced insulin + Glutathione disulfide (R02824, EC 1.8.4.2). Catalysed by protein-disulfide reductase (glutathione): TXNDC12 (119939933).
- Glutathione => Glutathione disulfide. Lipid hydroperoxide + 2 Glutathione <=> Lipid + Glutathione disulfide + 2 H2O (R03167, EC 1.11.1.12). Catalysed by phospholipid-hydroperoxide glutathione peroxidase: GPX4 (119950249).
- RX + Glutathione => R-S-Glutathione. RX + Glutathione <=> Halide + R-S-Glutathione (R03522, EC 2.5.1.18). Catalysed by prostaglandin-H2 D-isomerase / glutathione transferase: HPGDS (119935785); glutathione S-transferase kappa 1: GSTK1 (119921005); glutathione S-transferase P: GSTP1 (119943523); glutathione transferase: LANCL1 (119930560).
- R-S-Glutathione => R-S-Cysteinylglycine + L-Glutamate. R-S-Glutathione + H2O <=> R-S-Cysteinylglycine + L-Glutamate (R03916, EC 2.3.2.2). Catalysed by gamma-glutamyltranspeptidase / glutathione hydrolase: GGT6, GGT7; gamma-glutamyltranspeptidase / glutathione hydrolase / leukotriene-C4 hydrolase: GGT1, GGT5.
- R-S-Cysteinylglycine => S-Substituted L-cysteine + Glycine. R-S-Cysteinylglycine + H2O <=> S-Substituted L-cysteine + Glycine (R04951, EC 3.4.11.1, 3.4.11.2). Catalysed by aminopeptidase N: ANPEP; cytosol aminopeptidase: LAP3.
- Glutathione => Glutathione disulfide. Protein dithiol + Glutathione disulfide <=> Protein disulfide + 2 Glutathione (R03915, EC 1.8.4.2). Catalysed by protein-disulfide reductase (glutathione): TXNDC12.
- Glutathione <=> Cys-Gly + 5-Oxoproline (R11861, EC 4.3.2.7). Catalysed by glutathione-specific gamma-glutamylcyclotransferase: CHAC1 (119921089), CHAC2 (119932173).
- Glutathione => Glutathione disulfide. 2 Glutathione + ROOH <=> Glutathione disulfide + H2O + ROH (R12578, EC 1.11.1.27). Catalysed by peroxiredoxin 6: PRDX6 (119938293).
- Spermidine => Spermine. S-Adenosylmethioninamine + Spermidine <=> 5'-Methylthioadenosine + Spermine (R02869, EC 2.5.1.22). Catalysed by spermine synthase: SMS (119937634).
- Tryparedoxin => Tryparedoxin disulfide. 2'-Deoxyribonucleoside diphosphate + Tryparedoxin disulfide + H2O <=> Ribonucleoside diphosphate + Tryparedoxin (R08363, EC 1.17.4.1). Catalysed by ribonucleoside-diphosphate reductase subunit M1: RRM1 (119946518); ribonucleoside-diphosphate reductase subunit M2: RRM2B (119926820), RRM2 (119928508).
- Trypanothione => Trypanothione disulfide. 2'-Deoxyribonucleoside diphosphate + Trypanothione disulfide + H2O <=> Ribonucleoside diphosphate + Trypanothione (R08364, EC 1.17.4.1). Catalysed by ribonucleoside-diphosphate reductase subunit M1: RRM1; ribonucleoside-diphosphate reductase subunit M2: RRM2B, RRM2.
- NADP+ => NADPH. Isocitrate + NADP+ <=> 2-Oxoglutarate + CO2 + NADPH + H+ (R00267, EC 1.1.1.42). Catalysed by isocitrate dehydrogenase: IDH1 (119945398), IDH2 (119946017).
- NADP+ => NADPH. 6-Phospho-D-gluconate + NADP+ <=> D-Ribulose 5-phosphate + CO2 + NADPH + H+ (R01528, EC 1.1.1.44). Catalysed by 6-phosphogluconate dehydrogenase: PGD (119928355).
- NADP+ => NADPH. beta-D-Glucose 6-phosphate + NADP+ <=> D-Glucono-1,5-lactone 6-phosphate + NADPH + H+ (R02736, EC 1.1.1.363, 1.1.1.49). Catalysed by glucose-6-phosphate 1-dehydrogenase: G6PD (119929907).
- L-Ornithine => Putrescine. L-Ornithine <=> Putrescine + CO2 (R00670, EC 4.1.1.17). Catalysed by ornithine decarboxylase: ODC1 (119927692).
- Putrescine => Spermidine. S-Adenosylmethioninamine + Putrescine <=> 5'-Methylthioadenosine + Spermidine (R01920, EC 2.5.1.16). Catalysed by spermidine synthase: SRM (119928435).
- Cadaverine => Aminopropylcadaverine. S-Adenosylmethioninamine + Cadaverine <=> 5'-Methylthioadenosine + Aminopropylcadaverine (R08359, EC 2.5.1.16). Catalysed by spermidine synthase: SRM.

Modules complete in this genome
- Glutathione biosynthesis, glutamate => glutathione (M00118)
